Protein biosynthesis > ribosome biogenesis > rRNA biosynthesis > post-transcriptional rRNA modification > methylation > C/D small nucleolar ribonucleoprotein (snoRNP) rRNA methylation complex > methyltransferase component Nop1/fibrillarin
Eucalyptus grandis, MapMan bin assignment (PLAZA 5.0)

Identifier: 17.1.1.2.1.5.1
Parent bin: Protein biosynthesis > ribosome biogenesis > rRNA biosynthesis > post-transcriptional rRNA modification > methylation > C/D small nucleolar ribonucleoprotein (snoRNP) rRNA methylation complex

Genes assigned to this bin (1):
- LOC104424439 (rRNA 2'-O-methyltransferase fibrillarin 2)
